Organism: Elaeophora elaphi. Proteins placed by automatic annotation (unreviewed entries).

Other members. Genes: A0A0R3RK29, A0A0R3RQE5

Pathway: 7,8-dihydroneopterin triphosphate biosynthesis (cofactor biosynthesis) in Elaeophora elaphi.
